Cholesterol metabolism in Lachnospiraceae nov ERR1022429
Subsystem of AGORA2 Lachnospiraceae nov ERR1022429, a genome-scale metabolic model of Lachnospiraceae nov ERR1022429, version 2.01. It holds 4 reactions and 4 genes.
Reactions are grouped by the subsystem they have in other AGORA2 strains.

- Dimethylallyl diphosphate + Isopentenyl diphosphate => Geranyl diphosphate + Diphosphate in the cytoplasm. Dimethylallyltranstransferase (EC 2.5.1.1), encoded by unknown genes and ERR1022429.contigs.RAST.CDS.2442 and unknown gene.
- Geranyl diphosphate + Isopentenyl diphosphate => Farnesyl diphosphate + Diphosphate in the cytoplasm. Geranyltranstransferase (EC 2.5.1.10), encoded by ERR1022429.contigs.RAST.CDS.2442 and unknown genes.
- Farnesyl diphosphate + Isopentenyl diphosphate => 2-trans,6-trans,10-trans-geranylgeranyl diphosphate(3-) + Diphosphate in the cytoplasm. Farnesyltranstransferase (EC 2.5.1.29), encoded by ERR1022429.contigs.RAST.CDS.1901.
- Farnesyl diphosphate + Isopentenyl diphosphate => Diphosphate + trans,trans,cis-Geranylgeranyl diphosphate in the cytoplasm. Farnesyltranstransferase (Trans, Trans, Cis-Geranylgeranyl Diphosphate-Generating) (EC 2.5.1.-), encoded by ERR1022429.contigs.RAST.CDS.1260 or ERR1022429.contigs.RAST.CDS.3042.

Genes: ERR1022429.contigs.RAST.CDS.2442, ERR1022429.contigs.RAST.CDS.1901, ERR1022429.contigs.RAST.CDS.1260, ERR1022429.contigs.RAST.CDS.3042